Transmission across Chemical Synapses

Organism: Drosophila melanogaster
Source: Reactome R-DME-112315; GO: chemical synaptic transmission (GO:0007268)

Inferred computationally, by protein orthology, from the curated human pathway; names of forms and residue numbers follow that pathway's proteins.

Parent pathway: Neuronal System
Sub-pathways:
- Neurotransmitter release cycle (followed by: Neurotransmitter receptors and postsynaptic signal transmission; Neurotransmitter clearance; Neurotransmitter uptake and metabolism In glial cells)
- Neurotransmitter uptake and metabolism In glial cells (followed by: Neurotransmitter release cycle)
- Neurotransmitter clearance
- Neurotransmitter receptors and postsynaptic signal transmission

Genes (sub-pathways included) (168): ACXA, ACXB, ACXC, ACXD, ACXE, AP-1-2beta, AP-2alpha, AP-2mu, AP-2sigma, Ac13E, Ac3, Ac76E, Ac78C, Ace, Actn, Aldh, Balat, CASK, CG10175, CG10486, CG11155, CG12069, CG14855, CG14856, CG14857, CG16727, CG17528, CG17751, CG17752, CG31960, CG32301, CG32305, CG42269, CG43373, CG44098, CG4459, CG4462, CG4465, CG4630, CG5592, CG6006, CG6126, CG6231, CG6356, CG6927, CG7084, CG7333, CG7342, CG7458, CG7646, CG8654, CG8916, CG8925, CaMKI, CaMKII, CarT, ChAT, ChT, CrebB, Csp, Eaat1, Eaat2, Ekar, Fife, GABA-B-R1, GABA-B-R2, GLS, Gabat, Gad1, Galphai, Galphas, Gat, Gbeta13F, Gbeta5, Gbeta76C, Ggamma30A, GluClalpha, GluRIA, GluRIB, GluRIIA, GluRIIB, GluRIIC, GluRIID, GluRIIE, Grd, Grik, Grip, Gs1, Gs2, HisCl1, Ir21a, Ir25a, Ir64a, Ir75d, Ir76b, Ir8a, Irk1, Irk2, Irk3, Jwa, KaiR1D, Lcch3, Liprin-alpha, Nca, Nmdar1, Nmdar2, Nsf2, Orct, Orct2, PICK1, Pka-C1, Pka-C2, Pka-R1, Pka-R2, Pkc53E, Rab3, Rbp, Rdl, RhoGEF3, Rim, Rop, S6kII, SLC22A, SecCl, SerT, Snap24, Snap25, Ssadh, Syb, Syn, Syt1, Syx1A, TpnC25D, TpnC4, TpnC41C, TpnC47D, TpnC73F, VAChT, VGAT, VGlut, Vmat, X11L, X11Lbeta, alka, azot, clumsy, cpx, dlg1, inaC, nAChRalpha1, nAChRalpha2, nAChRalpha3, nAChRalpha4, nAChRalpha5, nAChRalpha6, nAChRalpha7, nAChRbeta1, nAChRbeta2, nAChRbeta3, nSyb, ort, pHCl-1, pHCl-2, prt, rut, scrib, unc-13, veli